Organism: Glycine max
Source: MapMan bin assignment (PLAZA 5.0)

Genes assigned to this bin (2):
- LOC100790051 (serine/arginine repetitive matrix protein 1)
- LOC100810238 (serine/arginine repetitive matrix protein 1)

MapMan bin: Protein biosynthesis > mRNA quality control > Exon Junction complex (EJC) > peripheral components > component SRm160
Identifier: 17.3.1.2.2
Parent bin: Protein biosynthesis > mRNA quality control > Exon Junction complex (EJC) > peripheral components
